Organism: Cnuibacter physcomitrellae XAT, genome GCF_002096055.1 (Actinomycetota); 5 of 9 orthologous groups of one pathway present.

- SecE, Preprotein translocase subunit SecE (COG0690): B5808_RS14065 (WP_085020358.1, 92 aa)
- SecY, Preprotein translocase subunit SecY (COG0201): B5808_RS04780 (WP_085018754.1, 440 aa)
- Srp, Signal recognition particle GTPase Srp/Ffh (COG0541): B5808_RS06025 (WP_085018962.1, 526 aa)
- FtsY, Signal recognition particle GTPase FtsY (COG0552): B5808_RS06005 (WP_085018959.1, 289 aa)
- YidC, Membrane protein insertase Oxa1/YidC/SpoIIIJ (COG0706): B5808_RS11990 (WP_085020003.1, 249 aa), B5808_RS19030 (WP_115364893.1, 319 aa)
Not found in this genome: SecA (COG0653), SecB (COG1952), SecG (COG1314), Oxa1 (COG1422)

Pathway or system: Sec pathway.
